# Redox homeostasis > glutathione-based redox regulation > glutathione degradation > deaminated-glutathione amidase

Organism: Triticum turgidum
Source: MapMan bin assignment (PLAZA 5.0)

Genes assigned to this bin (2):
- TRITD5Bv1G062140
- TRITD5Av1G071030

Identifier: 10.3.2.3
Parent bin: Redox homeostasis > glutathione-based redox regulation > glutathione degradation
